Pathway: Riboflavin metabolism - Brevibacillus laterosporus
KEGG pathway blr00740
Organism: Brevibacillus laterosporus (Prokaryotes > Bacteria > Bacilli > Brevibacillus)
Derived from the reference map by orthology, which does not show that the pathway is active here.
Class: Metabolism > Metabolism of cofactors and vitamins

Riboflavin biosynthesis, plants and bacteria, GTP => riboflavin/FMN/FAD (module M00125, partly present)
1) GTP => 2,5-Diamino-6-(5-phospho-D-ribosylamino)pyrimidin-4(3H)-one. GTP + 4 H2O <=> Formate + 2,5-Diamino-6-(5-phospho-D-ribosylamino)pyrimidin-4(3H)-one + 2 Orthophosphate (R00425, EC 3.5.4.25). Catalysed by 3,4-dihydroxy 2-butanone 4-phosphate synthase / GTP cyclohydrolase II: ribBA (BRLA_c022210).
2) 2,5-Diamino-6-(5-phospho-D-ribosylamino)pyrimidin-4(3H)-one => 5-Amino-6-(5'-phosphoribosylamino)uracil. 2,5-Diamino-6-(5-phospho-D-ribosylamino)pyrimidin-4(3H)-one + H2O <=> 5-Amino-6-(5'-phosphoribosylamino)uracil + Ammonia (R03459, EC 3.5.4.26). Catalysed by diaminohydroxyphosphoribosylaminopyrimidine deaminase / 5-amino-6-(5-phosphoribosylamino)uracil reductase: ribD_2 (BRLA_c022190).
3) 5-Amino-6-(5'-phosphoribosylamino)uracil => 5-Amino-6-(5'-phospho-D-ribitylamino)uracil. 5-Amino-6-(5'-phospho-D-ribitylamino)uracil + NADP+ <=> 5-Amino-6-(5'-phosphoribosylamino)uracil + NADPH + H+ (R03458, EC 1.1.1.193). Catalysed by diaminohydroxyphosphoribosylaminopyrimidine deaminase / 5-amino-6-(5-phosphoribosylamino)uracil reductase: ribD_2.
4) 5-Amino-6-(5'-phospho-D-ribitylamino)uracil => 5-Amino-6-(1-D-ribitylamino)uracil. Reaction R07280. No gene is listed for this step.
5) New starting compound: D-Ribulose 5-phosphate => L-3,4-Dihydroxybutan-2-one 4-phosphate. D-Ribulose 5-phosphate <=> L-3,4-Dihydroxybutan-2-one 4-phosphate + Formate (R07281, EC 4.1.99.12). Catalysed by 3,4-dihydroxy 2-butanone 4-phosphate synthase / GTP cyclohydrolase II: ribBA.
6) 5-Amino-6-(1-D-ribitylamino)uracil + L-3,4-Dihydroxybutan-2-one 4-phosphate => 6,7-Dimethyl-8-(D-ribityl)lumazine. 5-Amino-6-(1-D-ribitylamino)uracil + L-3,4-Dihydroxybutan-2-one 4-phosphate <=> 6,7-Dimethyl-8-(D-ribityl)lumazine + 2 H2O + Orthophosphate (R04457, EC 2.5.1.78). Catalysed by 6,7-dimethyl-8-ribityllumazine synthase: BRLA_c022220.
7) 6,7-Dimethyl-8-(D-ribityl)lumazine => Riboflavin. 2 6,7-Dimethyl-8-(D-ribityl)lumazine <=> Riboflavin + 5-Amino-6-(1-D-ribitylamino)uracil (R00066, EC 2.5.1.9). Catalysed by riboflavin synthase: BRLA_c022200.
8) Riboflavin => FMN. ATP + Riboflavin <=> ADP + FMN (R00549, EC 2.7.1.26). Catalysed by riboflavin kinase / FMN adenylyltransferase: ribF (BRLA_c032510).
9) FMN => FAD. ATP + FMN <=> Diphosphate + FAD (R00161, EC 2.7.7.2). Catalysed by riboflavin kinase / FMN adenylyltransferase: ribF.

Further reactions
Reduced FMN => Dimethylbenzimidazole. Reduced FMN + Oxygen <=> Dimethylbenzimidazole + D-Erythrose 4-phosphate + H2O (R09083, EC 1.13.11.79). Catalysed by 5,6-dimethylbenzimidazole synthase: BRLA_c035940.
Dimethylallyl phosphate + Reduced FMN => Prenylated FMNH2. Dimethylallyl phosphate + Reduced FMN <=> Prenylated FMNH2 + Orthophosphate (R11225, EC 2.5.1.129). Catalysed by flavin prenyltransferase: BRLA_c019130.
FMN => Reduced FMN. Reduced FMN + NADP+ <=> FMN + NADPH + H+ (R05706, EC 1.5.1.38). Catalysed by FMN reductase (NADPH): BRLA_c020580.
Dimethylallyl diphosphate => Dimethylallyl phosphate. Dimethylallyl diphosphate + H2O <=> Dimethylallyl phosphate + Orthophosphate (R12896, EC 3.6.1.-). Catalysed by ADP-ribose diphosphatase: BRLA_c017340.
